Pathway: Ribosome - Microbulbifer bruguierae
KEGG pathway mbrg03010
Organism: Microbulbifer bruguierae (Prokaryotes > Bacteria > other Gammaproteobacteria > Microbulbifer)
Projected from a reference pathway through KEGG orthologs, so not all of it need apply to this organism.
Class: Genetic Information Processing > Translation

Genes
- rpsA (PVT68_00385): 30S ribosomal protein S1 [K02945]
- rpsB (PVT68_17700): 30S ribosomal protein S2 [K02967]
- rpsC (PVT68_08210): 30S ribosomal protein S3 [K02982]
- rpsD (PVT68_08120): 30S ribosomal protein S4 [K02986]
- rpsE (PVT68_08155): 30S ribosomal protein S5 [K02988]
- rpsF (PVT68_09745): 30S ribosomal protein S6 [K02990]
- rpsG (PVT68_08270): 30S ribosomal protein S7 [K02992]
- rpsH (PVT68_08170): 30S ribosomal protein S8 [K02994]
- rpsI (PVT68_06605): 30S ribosomal protein S9 [K02996]
- rpsJ (PVT68_08245): 30S ribosomal protein S10 [K02946]
- rpsK (PVT68_08125): 30S ribosomal protein S11 [K02948]
- rpsL (PVT68_08275): 30S ribosomal protein S12 [K02950]
- rpsM (PVT68_08130): 30S ribosomal protein S13 [K02952]
- rpsN (PVT68_08175): 30S ribosomal protein S14 [K02954]
- rpsO (PVT68_16465): 30S ribosomal protein S15 [K02956]
- rpsP (PVT68_17790): 30S ribosomal protein S16 [K02959]
- rpsQ (PVT68_08195): 30S ribosomal protein S17 [K02961]
- rpsR (PVT68_09740): 30S ribosomal protein S18 [K02963]
- rpsS (PVT68_08220): 30S ribosomal protein S19 [K02965]
- rpsT (PVT68_07905): 30S ribosomal protein S20 [K02968]
- rpsU (PVT68_13710): 30S ribosomal protein S21 [K02970]
- rplA (PVT68_08300): 50S ribosomal protein L1 [K02863]
- rplB (PVT68_08225): 50S ribosomal protein L2 [K02886]
- rplC (PVT68_08240): 50S ribosomal protein L3 [K02906]
- rplD (PVT68_08235): 50S ribosomal protein L4 [K02926]
- rplE (PVT68_08180): 50S ribosomal protein L5 [K02931]
- rplF (PVT68_08165): 50S ribosomal protein L6 [K02933]
- rplL (PVT68_08290): 50S ribosomal protein L7/L12 [K02935]
- rplI (PVT68_09730): 50S ribosomal protein L9 [K02939]
- rplJ (PVT68_08295): 50S ribosomal protein L10 [K02864]
- rplK (PVT68_08305): 50S ribosomal protein L11 [K02867]
- rplM (PVT68_06610): 50S ribosomal protein L13 [K02871]
- rplN (PVT68_08190): 50S ribosomal protein L14 [K02874]
- rplO (PVT68_08145): 50S ribosomal protein L15 [K02876]
- rplP (PVT68_08205): 50S ribosomal protein L16 [K02878]
- rplQ (PVT68_08110): 50S ribosomal protein L17 [K02879]
- rplR (PVT68_08160): 50S ribosomal protein L18 [K02881]
- rplS (PVT68_17805): 50S ribosomal protein L19 [K02884]
- rplT (PVT68_00490): 50S ribosomal protein L20 [K02887]
- rplU (PVT68_07925): 50S ribosomal protein L21 [K02888]
- rplV (PVT68_08215): 50S ribosomal protein L22 [K02890]
- rplW (PVT68_08230): 50S ribosomal protein L23 [K02892]
- rplX (PVT68_08185): 50S ribosomal protein L24 [K02895]
- PVT68_16970: 50S ribosomal protein L25/general stress protein Ctc [K02897]
- rpmA (PVT68_07920): 50S ribosomal protein L27 [K02899]
- rpmB (PVT68_11955): 50S ribosomal protein L28 [K02902]
- rpmC (PVT68_08200): 50S ribosomal protein L29 [K02904]
- rpmD (PVT68_08150): 50S ribosomal protein L30 [K02907]
- rpmE (PVT68_12085): 50S ribosomal protein L31 [K02909]
- rpmF (PVT68_01630): 50S ribosomal protein L32 [K02911]
- rpmG (PVT68_11960): 50S ribosomal protein L33 [K02913]
- rpmH (PVT68_11350): 50S ribosomal protein L34 [K02914]
- rpmI (PVT68_00485): 50S ribosomal protein L35 [K02916]
- rpmJ (PVT68_08135): 50S ribosomal protein L36 [K02919]
- rrf (PVT68_07695): 5S ribosomal RNA [K01985]
